# BBR/BPC3 targets (part 2 of 3)

Organism: Solanum tuberosum
Source: PlantRegMap
Method: promoter scan with the factor's binding motif, no further support

Genes with the motif in their promoter, continued:
PGSC0003DMG400015260, PGSC0003DMG402020721, PGSC0003DMG400003385, PGSC0003DMG400003823, PGSC0003DMG400017875, PGSC0003DMG400012975, PGSC0003DMG400019706, PGSC0003DMG400007554, PGSC0003DMG400007187, PGSC0003DMG400029219, PGSC0003DMG401014502, PGSC0003DMG402020324, PGSC0003DMG400038184, PGSC0003DMG400018445, PGSC0003DMG400025163, PGSC0003DMG400042597, PGSC0003DMG400029814, PGSC0003DMG400000059, PGSC0003DMG401016475, PGSC0003DMG400040655, PGSC0003DMG400011624, PGSC0003DMG400014561, PGSC0003DMG400032507, PGSC0003DMG400026623, PGSC0003DMG400000802,
PGSC0003DMG400030804, PGSC0003DMG400023525, PGSC0003DMG400021879, PGSC0003DMG400044126, PGSC0003DMG400046587, PGSC0003DMG400018282, PGSC0003DMG400013825, PGSC0003DMG400001773, PGSC0003DMG400000602, PGSC0003DMG400033070, PGSC0003DMG402008361, PGSC0003DMG400014816, PGSC0003DMG400002047, PGSC0003DMG400014723, PGSC0003DMG400002637, PGSC0003DMG400032245, PGSC0003DMG400007137, PGSC0003DMG400046705, PGSC0003DMG401024549, PGSC0003DMG400024312, PGSC0003DMG400046451, PGSC0003DMG400009499, PGSC0003DMG402002542, PGSC0003DMG400041219, PGSC0003DMG400011102,
PGSC0003DMG400002125, PGSC0003DMG400018194, PGSC0003DMG400009573, PGSC0003DMG400007205, PGSC0003DMG400035235, PGSC0003DMG400015516, PGSC0003DMG402026117, PGSC0003DMG402018599, PGSC0003DMG400023333, PGSC0003DMG400027797, PGSC0003DMG400022116, PGSC0003DMG400042283, PGSC0003DMG400008974, PGSC0003DMG400028393, PGSC0003DMG400040613, PGSC0003DMG400017220, PGSC0003DMG400031119, PGSC0003DMG400026903, PGSC0003DMG400003163, PGSC0003DMG400031382, PGSC0003DMG400010530, PGSC0003DMG400004325, PGSC0003DMG401018787, PGSC0003DMG400017459, PGSC0003DMG400005747,
PGSC0003DMG400025061, PGSC0003DMG400043811, PGSC0003DMG400044651, PGSC0003DMG400036231, PGSC0003DMG402014290, PGSC0003DMG400026140, PGSC0003DMG400037844, PGSC0003DMG400025792, PGSC0003DMG400024523, PGSC0003DMG400027278, PGSC0003DMG400028401, PGSC0003DMG400032142, PGSC0003DMG400038978, PGSC0003DMG400022179, PGSC0003DMG400036541, PGSC0003DMG400019403, PGSC0003DMG402004586, PGSC0003DMG400006093, PGSC0003DMG400005584, POTH15, PGSC0003DMG400013398, PGSC0003DMG400000806, PGSC0003DMG400029302, PGSC0003DMG400017384, PGSC0003DMG400023263,
PGSC0003DMG400021647, PGSC0003DMG400012634, PGSC0003DMG400031091, PGSC0003DMG400023145, PGSC0003DMG400020625, PGSC0003DMG400020493, PGSC0003DMG400035581, PGSC0003DMG400031743, PGSC0003DMG401017504, PGSC0003DMG400030996, PGSC0003DMG400027890, PGSC0003DMG400020646, PGSC0003DMG400030819, PGSC0003DMG400009775, PGSC0003DMG402023373, PGSC0003DMG400002562, PGSC0003DMG400022815, PGSC0003DMG400039820, PGSC0003DMG400003342, PGSC0003DMG400015747, PGSC0003DMG400019765, PGSC0003DMG400041031, PGSC0003DMG400014295, PGSC0003DMG402000097, PGSC0003DMG400011392,
PGSC0003DMG400020739, PGSC0003DMG400018605, PGSC0003DMG400042528, PGSC0003DMG400046770, PGSC0003DMG400027858, PGSC0003DMG400020134, PGSC0003DMG400023846, PGSC0003DMG400021672, PGSC0003DMG400028336, PGSC0003DMG400034441, PGSC0003DMG400008988, PGSC0003DMG400003787, PGSC0003DMG400023517, PGSC0003DMG400011002, PGSC0003DMG400003892, PGSC0003DMG400027415, PGSC0003DMG400030320, PGSC0003DMG400040138, PGSC0003DMG400029510, PGSC0003DMG402020367, PGSC0003DMG400029966, PGSC0003DMG400007029, PGSC0003DMG400023777, CHS1A, PGSC0003DMG400025228,
PGSC0003DMG400029664, PGSC0003DMG400001768, PGSC0003DMG400028004, PGSC0003DMG400011025, PGSC0003DMG400005837, PGSC0003DMG401027184, PGSC0003DMG402003179, PGSC0003DMG402018530, PGSC0003DMG400028606, PGSC0003DMG400031863, PGSC0003DMG400020110, PGSC0003DMG400039325, PGSC0003DMG400026941, PGSC0003DMG400038303, PGSC0003DMG402028385, PGSC0003DMG400000549, PGSC0003DMG400015376, PGSC0003DMG400015281, PGSC0003DMG400019534, PGSC0003DMG400017766, PGSC0003DMG400015895, PGSC0003DMG400014799, PGSC0003DMG400046142, PGSC0003DMG400035482, PGSC0003DMG400016113,
PGSC0003DMG400022037, PGSC0003DMG400022420, PGSC0003DMG400018420, PGSC0003DMG400041453, PGSC0003DMG400018525, PGSC0003DMG400012894, PGSC0003DMG401026661, PGSC0003DMG400043815, PGSC0003DMG400034754, PGSC0003DMG400024156, PGSC0003DMG400021651, PGSC0003DMG400010550, PGSC0003DMG401011802, PGSC0003DMG400005961, PGSC0003DMG400024897, PGSC0003DMG402031172, PGSC0003DMG400012141, PGSC0003DMG400036451, PGSC0003DMG400027701, PGSC0003DMG400011307, PGSC0003DMG400023977, PGSC0003DMG400019161, PGSC0003DMG400030624, PGSC0003DMG400029502, PGSC0003DMG400031053,
PGSC0003DMG401013422, PGSC0003DMG400012603, PGSC0003DMG400002190, PGSC0003DMG400004922, PGSC0003DMG400007078, PGSC0003DMG400046922, PGSC0003DMG400027144, PGSC0003DMG400037029, PGSC0003DMG400011246, PGSC0003DMG400010225, PGSC0003DMG402004193, PGSC0003DMG400003284, PGSC0003DMG400018233, PGSC0003DMG400007437, PGSC0003DMG400020299, PGSC0003DMG400017524, PGSC0003DMG400044799, PGSC0003DMG400005209, PGSC0003DMG400028422, PGSC0003DMG400004054, PGSC0003DMG400003521, PGSC0003DMG400030593, PGSC0003DMG400027140, PGSC0003DMG400012140, PGSC0003DMG400035232,
PGSC0003DMG400000832, PGSC0003DMG402008399, PGSC0003DMG400004042, PGSC0003DMG400021176, PGSC0003DMG400014302, PGSC0003DMG400011241, GBSS, PGSC0003DMG402023644, PGSC0003DMG400007254, PGSC0003DMG400010128, PGSC0003DMG400016450, PGSC0003DMG400008443, PGSC0003DMG400005807, PGSC0003DMG400004600, PGSC0003DMG400041715, PGSC0003DMG400025802, PGSC0003DMG400043950, PGSC0003DMG400032114, PGSC0003DMG400004445, PGSC0003DMG400007129, PGSC0003DMG402025647, PGSC0003DMG400000130, PGSC0003DMG400025412, PGSC0003DMG400020219, PGSC0003DMG400025281,
PGSC0003DMG400023352, PGSC0003DMG400011310, PGSC0003DMG400000896, PGSC0003DMG401015669, PGSC0003DMG402029823, PGSC0003DMG400023957, PGSC0003DMG400007555, PGSC0003DMG400033138, PGSC0003DMG400032544, PGSC0003DMG400010065, PGSC0003DMG400037007, PGSC0003DMG400046013, PGSC0003DMG400018479, PGSC0003DMG400044018, PGSC0003DMG400034709, PGSC0003DMG400016248, PGSC0003DMG401029703, PGSC0003DMG400005141, PGSC0003DMG400004296, PGSC0003DMG400022338, PGSC0003DMG400035224, PGSC0003DMG400013498, PGSC0003DMG402012010, PGSC0003DMG400042430, PGSC0003DMG400043079,
PGSC0003DMG400014096, PGSC0003DMG400024528, PGSC0003DMG400021507, PGSC0003DMG400038719, PGSC0003DMG400008701, PGSC0003DMG400014412, PGSC0003DMG402030070, PGSC0003DMG400000116, PGSC0003DMG400015502, PGSC0003DMG400039327, PGSC0003DMG400001696, PGSC0003DMG400027428, PGSC0003DMG400020549, PGSC0003DMG400012229, PGSC0003DMG400013661, PGSC0003DMG400007291, PGSC0003DMG400027332, PGSC0003DMG400032276, PGSC0003DMG401003900, PGSC0003DMG400020631, PGSC0003DMG400023400, PGSC0003DMG400027905, PGSC0003DMG400035480, PGSC0003DMG400044927, PGSC0003DMG400024531,
PGSC0003DMG400041587, PGSC0003DMG400019454, PGSC0003DMG400008268, PGSC0003DMG400004764, PGSC0003DMG400004663, PGSC0003DMG401008399, PGSC0003DMG400020334, PGSC0003DMG400024109, PGSC0003DMG400035245, PGSC0003DMG401026985, PGSC0003DMG400019789, PGSC0003DMG400030311, PGSC0003DMG400042551, PGSC0003DMG400045229, PGSC0003DMG400019651, PGSC0003DMG400016892, PGSC0003DMG400018242, PGSC0003DMG400027077, PGSC0003DMG400044911, PGSC0003DMG400007047, PGSC0003DMG400006104, PGSC0003DMG400024324, PGSC0003DMG400024151, PGSC0003DMG400010180, PGSC0003DMG402028252,
PGSC0003DMG400034312, PGSC0003DMG400008439, PGSC0003DMG400000949, PGSC0003DMG400000191, PGSC0003DMG400026257, PGSC0003DMG400001351, PGSC0003DMG400025481, PGSC0003DMG400034376, PGSC0003DMG400015925, PGSC0003DMG400000043, PGSC0003DMG400002233, PGSC0003DMG400044791, PGSC0003DMG401018143, PGSC0003DMG400001172, PGSC0003DMG400008513, PGSC0003DMG400028173, PGSC0003DMG400008050, PGSC0003DMG400022059, PGSC0003DMG400043460, PGSC0003DMG400002645, PGSC0003DMG400043419, PGSC0003DMG400019965, PGSC0003DMG400004274, PGSC0003DMG400006423, PGSC0003DMG400006247,
PGSC0003DMG400020174, PGSC0003DMG400046831, PGSC0003DMG400042356, PGSC0003DMG401026043, PGSC0003DMG400001679, PGSC0003DMG400032275, PGSC0003DMG400025843, PGSC0003DMG400011319, PGSC0003DMG403001309, PGSC0003DMG400029144, PGSC0003DMG400025143, PGSC0003DMG400037963, PGSC0003DMG400043251, PGSC0003DMG400017762, PGSC0003DMG400040804, PGSC0003DMG400010228, PGSC0003DMG400014253, PGSC0003DMG400035748, PGSC0003DMG400008820, PGSC0003DMG401000428, PGSC0003DMG400020830, PGSC0003DMG400010825, PGSC0003DMG402012985, PGSC0003DMG400028193, PGSC0003DMG400044136,
PGSC0003DMG400012217, PGSC0003DMG402028776, PGSC0003DMG400024955, PGSC0003DMG400044466, PGSC0003DMG400033063, PGSC0003DMG401009595, PGSC0003DMG400040689, PGSC0003DMG400015584, PGSC0003DMG400016586, PGSC0003DMG400026345, PGSC0003DMG400044601, PGSC0003DMG400000653, PGSC0003DMG400025504, PGSC0003DMG400045922, PGSC0003DMG400013559, PGSC0003DMG402008541, PGSC0003DMG400022551, PGSC0003DMG400041842, PGSC0003DMG400000480, PGSC0003DMG400009122, PGSC0003DMG400008576, PGSC0003DMG400024738, PGSC0003DMG400005212, PGSC0003DMG400044813, PGSC0003DMG400009101,
PGSC0003DMG400029787, PGSC0003DMG400017250, PGSC0003DMG400007889, PGSC0003DMG400003826, PGSC0003DMG400004285, PGSC0003DMG400030050, PGSC0003DMG400016224, PGSC0003DMG400030456, PGSC0003DMG400003113, PGSC0003DMG400017645, PGSC0003DMG400022983, PGSC0003DMG400007090, PGSC0003DMG400019001, PGSC0003DMG400010017, PGSC0003DMG400018999, PGSC0003DMG401012477, PGSC0003DMG400018738, PGSC0003DMG400023633, PGSC0003DMG400005391, PGSC0003DMG400028354, PGSC0003DMG403022797, PGSC0003DMG400046525, PGSC0003DMG400028987, PGSC0003DMG400029261, PGSC0003DMG400022379,
PGSC0003DMG400004078, PGSC0003DMG400015467, PGSC0003DMG400008691, PGSC0003DMG400046839, PGSC0003DMG400024205, PGSC0003DMG400008574, PGSC0003DMG400004435, PGSC0003DMG400035478, PGSC0003DMG400022286, PGSC0003DMG400024615, PGSC0003DMG400024700, PGSC0003DMG400006162, PGSC0003DMG400016725, PGSC0003DMG400011543, PGSC0003DMG400028287, PGSC0003DMG400011641, PGSC0003DMG400045712, PGSC0003DMG400025016, PGSC0003DMG400009108, PGSC0003DMG400023050, PGSC0003DMG401019148, PGSC0003DMG400012169, PGSC0003DMG400028463, PGSC0003DMG400045731, PGSC0003DMG401027402,
PGSC0003DMG400018399, PGSC0003DMG400008833, PGSC0003DMG400019247, PGSC0003DMG400002943, PGSC0003DMG400021625, PGSC0003DMG400034905, PGSC0003DMG400011447, PGSC0003DMG400029281, PGSC0003DMG400017307, PGSC0003DMG400029599, PGSC0003DMG400018228, PGSC0003DMG400024661, PGSC0003DMG402018777, PGSC0003DMG400025731, PGSC0003DMG400029898, PGSC0003DMG400034683, PGSC0003DMG400013001, PGSC0003DMG400015594, PGSC0003DMG400020103, PGSC0003DMG400046345, PGSC0003DMG400007835, PGSC0003DMG400030631, PGSC0003DMG400040129, PGSC0003DMG400012952, PGSC0003DMG400025799,
PGSC0003DMG400030232, PGSC0003DMG400011383, PGSC0003DMG400001191, PGSC0003DMG400023691, PGSC0003DMG400000917, PGSC0003DMG401026117, PGSC0003DMG400027194, PGSC0003DMG400036079, PGSC0003DMG400029574, PGSC0003DMG400039075, PGSC0003DMG401021334, PGSC0003DMG400012751, PGSC0003DMG400038621, PGSC0003DMG402027531, PGSC0003DMG400000139, PGSC0003DMG400033910, PGSC0003DMG400027841, PGSC0003DMG400019716, PGSC0003DMG400003423, PGSC0003DMG400026116, PGSC0003DMG400026461, PGSC0003DMG400011837, PGSC0003DMG400003306, PGSC0003DMG400003976, PGSC0003DMG400032824,
PGSC0003DMG400032274, PGSC0003DMG400038609, PGSC0003DMG400008659, PGSC0003DMG400010448, PGSC0003DMG400005696, PGSC0003DMG400016558, PGSC0003DMG402022780, PGSC0003DMG400003535, PGSC0003DMG400013468, PGSC0003DMG400033576, PGSC0003DMG400004412, PGSC0003DMG400011937, PGSC0003DMG402000497, PGSC0003DMG400024713, PGSC0003DMG400021653, PGSC0003DMG400026455, PGSC0003DMG400010028, PGSC0003DMG404026043, FUL2, PGSC0003DMG400023950, PGSC0003DMG400036848, PGSC0003DMG402030227, PGSC0003DMG400031349, PGSC0003DMG400030433, PGSC0003DMG400011862,
PGSC0003DMG400022609, PGSC0003DMG400045157, PGSC0003DMG400024942, PGSC0003DMG400041476, PGSC0003DMG400018720, PGSC0003DMG400011107, PGSC0003DMG400027070, PGSC0003DMG400035351, PGSC0003DMG400022848, PGSC0003DMG400027787, PGSC0003DMG400025011, PGSC0003DMG400029675, PGSC0003DMG400002751, PGSC0003DMG400044389, PGSC0003DMG400030829, PGSC0003DMG400012258, PGSC0003DMG400016218, PGSC0003DMG400020461, PGSC0003DMG400046322, PGSC0003DMG400016241, PGSC0003DMG400008557, PGSC0003DMG400043557, PGSC0003DMG400033056, PGSC0003DMG400030675, PGSC0003DMG400016502,
PGSC0003DMG400000638, PGSC0003DMG400004898, PGSC0003DMG401020301, PGSC0003DMG400025856, PGSC0003DMG400006795, PGSC0003DMG400018991, PGSC0003DMG400042968, PGSC0003DMG400024937, PGSC0003DMG400006970, PGSC0003DMG400021426, PGSC0003DMG400017439, PGSC0003DMG400022575, PGSC0003DMG400030185, PGSC0003DMG400008660, PGSC0003DMG400002756, PGSC0003DMG400005331, PGSC0003DMG400016821, PGSC0003DMG401028731, PGSC0003DMG400016896, PGSC0003DMG400029659, PGSC0003DMG400024609, PGSC0003DMG400040829, PGSC0003DMG400027036, PGSC0003DMG400034949, PGSC0003DMG400047275,
PGSC0003DMG400030327, PGSC0003DMG400009990, PGSC0003DMG400010429, PGSC0003DMG400004668, PGSC0003DMG400024963, PGSC0003DMG400016405, PGSC0003DMG400012526, PGSC0003DMG400002911, PGSC0003DMG400019248, PGSC0003DMG400042339, PGSC0003DMG400010639, PGSC0003DMG400024758, PGSC0003DMG400014009, PGSC0003DMG400005376, PGSC0003DMG400020116, PGSC0003DMG400013754, PGSC0003DMG400001449, PGSC0003DMG400012254, PGSC0003DMG402007838, PGSC0003DMG400027195, PGSC0003DMG400000237, PGSC0003DMG400020203, PGSC0003DMG400011746, PGSC0003DMG400034497, PGSC0003DMG400003898,
PGSC0003DMG400034773, PGSC0003DMG401000095, PGSC0003DMG400017300, PGSC0003DMG400005301, PGSC0003DMG400010507, PGSC0003DMG400026360, PGSC0003DMG400024505, PGSC0003DMG400004209, PGSC0003DMG400044579, PGSC0003DMG400047044, PGSC0003DMG400045261, PGSC0003DMG400017812, PGSC0003DMG400000861, PGSC0003DMG400004506, PGSC0003DMG400040770, PGSC0003DMG400029498, PGSC0003DMG400029765, PGSC0003DMG400001783, PGSC0003DMG400001852, PGSC0003DMG400013131, PGSC0003DMG400037892, PGSC0003DMG400025266, PGSC0003DMG400015603, PGSC0003DMG400031730, PGSC0003DMG400008372,
PGSC0003DMG400012158, PGSC0003DMG400016451, PGSC0003DMG400023032, PGSC0003DMG400036516, PGSC0003DMG401008987, PGSC0003DMG400001295, PGSC0003DMG400045289, PGSC0003DMG400002717, PGSC0003DMG400017407, PGSC0003DMG402011095, PGSC0003DMG400026611, PGSC0003DMG400028065, PGSC0003DMG402004862, PGSC0003DMG400021340, PGSC0003DMG400038438, PGSC0003DMG400001687, PGSC0003DMG402023481, PGSC0003DMG400046189, PGSC0003DMG400019960, PGSC0003DMG400000879, PGSC0003DMG400042274, PGSC0003DMG400021798, PGSC0003DMG400023892, PGSC0003DMG400004688, PGSC0003DMG400020562,
PGSC0003DMG400021178, PGSC0003DMG400022556, PGSC0003DMG400018488, PGSC0003DMG400006422, PGSC0003DMG400005577, PGSC0003DMG400023995, PGSC0003DMG400001126, PGSC0003DMG400004124, PGSC0003DMG400043278, PGSC0003DMG400023660, PGSC0003DMG402019187, PGSC0003DMG400019205, PGSC0003DMG400023164, PGSC0003DMG401005880, PGSC0003DMG401002548, PGSC0003DMG400026014, PGSC0003DMG400001571, PGSC0003DMG400003454, PGSC0003DMG402023951, PGSC0003DMG400021421, PGSC0003DMG400010578, PGSC0003DMG400016444, PGSC0003DMG400034882, PGSC0003DMG400015266, PGSC0003DMG400000301,
PGSC0003DMG400003727, PGSC0003DMG400014485, PGSC0003DMG400046158, PGSC0003DMG400019408, PGSC0003DMG401002393, PGSC0003DMG400007720, PGSC0003DMG400026323, PGSC0003DMG400030513, PGSC0003DMG400002790, PGSC0003DMG400016270, PGSC0003DMG401024163, PGSC0003DMG402031076, PGSC0003DMG400021246, PGSC0003DMG400020866, PGSC0003DMG400008599, PGSC0003DMG400033592, PGSC0003DMG400022885, PGSC0003DMG400031753, PGSC0003DMG400013790, PGSC0003DMG400004704, PGSC0003DMG400037080, PGSC0003DMG400016210, PGSC0003DMG400002763, PGSC0003DMG400028284, PGSC0003DMG400000129,
PGSC0003DMG400035152, PGSC0003DMG400030721, PGSC0003DMG400045990, PGSC0003DMG400039204, PGSC0003DMG400006191, PGSC0003DMG402003479, PGSC0003DMG400009865, PGSC0003DMG400011645, PGSC0003DMG400021457, PGSC0003DMG400045354, PGSC0003DMG400025390, PGSC0003DMG400039363, PGSC0003DMG400014717, PGSC0003DMG400018723, PGSC0003DMG400025339, PGSC0003DMG400047077, PGSC0003DMG401030515, PGSC0003DMG400013670, PGSC0003DMG400042001, GMP, PGSC0003DMG400019142, PGSC0003DMG400028147, PGSC0003DMG400034413, PGSC0003DMG400015423, PGSC0003DMG400000761,
PGSC0003DMG400012194, PGSC0003DMG400043734, PGSC0003DMG400026442, PGSC0003DMG400010154, PGSC0003DMG400005709, PGSC0003DMG400005628, PGSC0003DMG400026041, PGSC0003DMG400009760, PGSC0003DMG400019182, PGSC0003DMG400026487, PGSC0003DMG400042910, PGSC0003DMG400044523, PGSC0003DMG400027063, PGSC0003DMG400019525, PGSC0003DMG400016930, PGSC0003DMG400046811, PGSC0003DMG400029792, PGSC0003DMG400037985, PGSC0003DMG400038124, PGSC0003DMG400012740, PGSC0003DMG400043180, PGSC0003DMG401000916, PGSC0003DMG400044245, PGSC0003DMG400007058, PGSC0003DMG400002499,
PGSC0003DMG400014547, PGSC0003DMG400026438, PGSC0003DMG400009579, PGSC0003DMG401015781, PGSC0003DMG400025970, PGSC0003DMG400019153, PGSC0003DMG400020653, PGSC0003DMG400019319, PGSC0003DMG401011335, PGSC0003DMG400016799, PGSC0003DMG401020585, PGSC0003DMG400000357, PGSC0003DMG400046953, PGSC0003DMG402022374, PGSC0003DMG400016508, PGSC0003DMG400023406, PGSC0003DMG400047072, PGSC0003DMG400044550, PGSC0003DMG400000118, PGSC0003DMG400042561, PGSC0003DMG400002585, PGSC0003DMG400012696, PGSC0003DMG400014339, PGSC0003DMG402021183, PGSC0003DMG400013827,
PGSC0003DMG400022860, PGSC0003DMG400028181, PGSC0003DMG400002487, PGSC0003DMG400009035, PGSC0003DMG400029837, PGSC0003DMG400015229, PGSC0003DMG400014155, PGSC0003DMG400027453, PGSC0003DMG400025614, PGSC0003DMG400018156, PGSC0003DMG400046739, PGSC0003DMG400015668, PGSC0003DMG400005845, PGSC0003DMG400020049, PGSC0003DMG400036308, PGSC0003DMG400031344, PGSC0003DMG400035663, PGSC0003DMG400014032, PGSC0003DMG400019400, PGSC0003DMG401005674, PGSC0003DMG400030625, PGSC0003DMG400010773, PGSC0003DMG400018116, PGSC0003DMG400013007, PGSC0003DMG400038998,
PGSC0003DMG400015207, PGSC0003DMG400013523, PGSC0003DMG400025616, PGSC0003DMG400000166, PGSC0003DMG400017530, PGSC0003DMG401021252, PGSC0003DMG400029724, PGSC0003DMG400000881, PGSC0003DMG400005804, PGSC0003DMG400024153, PGSC0003DMG400038095, PGSC0003DMG400030566, PGSC0003DMG400022398, PGSC0003DMG400036250, PGSC0003DMG400032147, PGSC0003DMG400008569, PGSC0003DMG400043565, PGSC0003DMG400013935, PGSC0003DMG400001317, PGSC0003DMG400020831, PGSC0003DMG400021875, PGSC0003DMG400031758, PGSC0003DMG400002682, PGSC0003DMG400025013, PGSC0003DMG400024503,
PGSC0003DMG400012110, PGSC0003DMG400003225, PGSC0003DMG400008082, PGSC0003DMG400045230, PGSC0003DMG400026934, PGSC0003DMG400024811, SKT2, PGSC0003DMG400006459, PGSC0003DMG400013406, PGSC0003DMG400012424, PGSC0003DMG400009055, PGSC0003DMG400007708, PGSC0003DMG400032255, PGSC0003DMG400020519, PGSC0003DMG400015654, PGSC0003DMG400003168, PGSC0003DMG400037643, PGSC0003DMG400025405, PGSC0003DMG400008203, PGSC0003DMG400013596, PGSC0003DMG400012115, PGSC0003DMG400028323, PYL1, PGSC0003DMG400021248, PGSC0003DMG402002053,
PGSC0003DMG400006441, PGSC0003DMG400026644, PGSC0003DMG400015562, PGSC0003DMG400009474, PGSC0003DMG400018503, PGSC0003DMG400027400, PGSC0003DMG400001714, PGSC0003DMG400015657, PGSC0003DMG400002150, PGSC0003DMG400024958, PGSC0003DMG400024158, PGSC0003DMG400039613, PGSC0003DMG400014573, PGSC0003DMG400016963, PGSC0003DMG400002209, PGSC0003DMG400001399, PGSC0003DMG400027920, PGSC0003DMG400005597, PGSC0003DMG400002101, PGSC0003DMG400000889, PGSC0003DMG400013875, PGSC0003DMG400028222, PGSC0003DMG400025864, PGSC0003DMG400046724, PGSC0003DMG400011706,
PGSC0003DMG400027929, PGSC0003DMG400019637, PGSC0003DMG400023187, PGSC0003DMG401005959, PGSC0003DMG400026070, PGSC0003DMG400006887, PGSC0003DMG400009689, PGSC0003DMG400019718, PGSC0003DMG400023565, PGSC0003DMG400033135, PGSC0003DMG400013329, PGSC0003DMG401012256, PGSC0003DMG400013121, PGSC0003DMG400008202, PGSC0003DMG400018771, PGSC0003DMG400046968, PGSC0003DMG400029323, PGSC0003DMG400026021, PGSC0003DMG400012763, PGSC0003DMG402014313, PGSC0003DMG400016639, PGSC0003DMG400041204, PGSC0003DMG400016943, PGSC0003DMG400009098, PGSC0003DMG400045700,
PGSC0003DMG401008288, PGSC0003DMG400006186, PGSC0003DMG401023562, PGSC0003DMG402011782, PGSC0003DMG400011455, PGSC0003DMG400010266, PGSC0003DMG400045426, PGSC0003DMG400021702, PGSC0003DMG400046130, PGSC0003DMG400030404, PGSC0003DMG400026081, PGSC0003DMG400004369, PGSC0003DMG400037348, PGSC0003DMG400038403, PGSC0003DMG400016673, PGSC0003DMG400030478, PGSC0003DMG400028128, PGSC0003DMG400036487, PGSC0003DMG402015928, PGSC0003DMG400040542, PGSC0003DMG400029328, PGSC0003DMG400046195, PGSC0003DMG400030345, PGSC0003DMG400035349, PGSC0003DMG400016476,
PGSC0003DMG400035122, PGSC0003DMG400017965, PGSC0003DMG400028024, PGSC0003DMG402024734, PGSC0003DMG400011446, PGSC0003DMG400047327, PGSC0003DMG400021385, PGSC0003DMG400027197, PGSC0003DMG400002508, PGSC0003DMG400002143, PGSC0003DMG400021406, PGSC0003DMG400031757, PGSC0003DMG400015460, PGSC0003DMG400007069, PGSC0003DMG400026507, PGSC0003DMG400045972, PGSC0003DMG400025835, PGSC0003DMG400021602, PGSC0003DMG400027387, PGSC0003DMG400038739, PGSC0003DMG400024241, PGSC0003DMG400014102, PGSC0003DMG400046983, PGSC0003DMG400014943, PGSC0003DMG400042108,
PGSC0003DMG402010693, PGSC0003DMG400036138, PGSC0003DMG400039390, PGSC0003DMG400040077, PGSC0003DMG400005750, PGSC0003DMG400005928, orf140, PGSC0003DMG400035495, PGSC0003DMG400031802, PGSC0003DMG400023668, PGSC0003DMG400030074, PGSC0003DMG400012437, PGSC0003DMG400029660, PGSC0003DMG402022285, PGSC0003DMG400022035, PGSC0003DMG400026911, PGSC0003DMG400027867, PGSC0003DMG400013392, PGSC0003DMG400011812, PGSC0003DMG400036536, PGSC0003DMG400028125, PGSC0003DMG400000023, PGSC0003DMG400030957, PGSC0003DMG400042003, PGSC0003DMG400024019,
PGSC0003DMG400027448, PGSC0003DMG400035497, PGSC0003DMG400014817, PGSC0003DMG400008877, PGSC0003DMG400020645, PGSC0003DMG400014801, PGSC0003DMG400042662, PGSC0003DMG400012830, PGSC0003DMG400026609, PGSC0003DMG400041371, PGSC0003DMG401028807, PGSC0003DMG400015927, PGSC0003DMG400043694, PGSC0003DMG400013450, PGSC0003DMG403013914, PGSC0003DMG400020167, PGSC0003DMG400033629, PGSC0003DMG400000158, PGSC0003DMG400007947, PGSC0003DMG400028488, PGSC0003DMG400008935, PGSC0003DMG400035004, PGSC0003DMG400038802, PGSC0003DMG400012986, PGSC0003DMG400029308,
PGSC0003DMG402027015, PGSC0003DMG400016667, PGSC0003DMG402004292, PGSC0003DMG400013276, PGSC0003DMG400014827, PGSC0003DMG400034554, PGSC0003DMG400003478, PGSC0003DMG400038289, PGSC0003DMG400021137, PGSC0003DMG400020587, PGSC0003DMG400007908, PGSC0003DMG400021268, PGSC0003DMG400026307, PGSC0003DMG400042109, PGSC0003DMG400025664, PGSC0003DMG400022779, PGSC0003DMG400035463, PGSC0003DMG400040133, PGSC0003DMG400031141, PGSC0003DMG400027681, PGSC0003DMG403028340, PGSC0003DMG400032166, PGSC0003DMG400019398, PGSC0003DMG400035415, PGSC0003DMG402017380,
PGSC0003DMG400020787, PGSC0003DMG400006362, PGSC0003DMG400038772, PGSC0003DMG400020124, PGSC0003DMG400010847, PGSC0003DMG400018367, PGSC0003DMG400000241, PGSC0003DMG400015830, PGSC0003DMG400016401, PGSC0003DMG400007856, PGSC0003DMG400046446, PGSC0003DMG400008688, PGSC0003DMG400010929, PGSC0003DMG400027228, PGSC0003DMG400004948, PGSC0003DMG400013357, PGSC0003DMG400029833, PGSC0003DMG400006493, PGSC0003DMG400011680, PGSC0003DMG400008395, PGSC0003DMG400028823, PGSC0003DMG400012714, PGSC0003DMG400023056, PGSC0003DMG400012683, PGSC0003DMG400024135,
PGSC0003DMG400044323, PGSC0003DMG400036456, PGSC0003DMG400014542, PGSC0003DMG400045359, PGSC0003DMG400022137, PGSC0003DMG400000652, PGSC0003DMG400000818, PGSC0003DMG400028148, PGSC0003DMG400029895, PGSC0003DMG400025973, PGSC0003DMG400028220, PGSC0003DMG400014664, PGSC0003DMG400030653, PGSC0003DMG400018561, PGSC0003DMG400009442, PGSC0003DMG400043323, PGSC0003DMG400012577, PGSC0003DMG400001388, PGSC0003DMG400019274, PGSC0003DMG400020097, PGSC0003DMG400004604, PGSC0003DMG400043320, PGSC0003DMG400030860, PGSC0003DMG400022656, PGSC0003DMG400041521,
PGSC0003DMG402012139, PGSC0003DMG400020432, PGSC0003DMG400003944, PGSC0003DMG400017880, PGSC0003DMG400024558, PGSC0003DMG400035883, PGSC0003DMG401001686, EIF5A3, PGSC0003DMG400040473, PGSC0003DMG401004858, PGSC0003DMG400015377, PGSC0003DMG400019206, PGSC0003DMG400002512, PGSC0003DMG400011904, PGSC0003DMG400044930, PGSC0003DMG400012303, PGSC0003DMG400030912, F3'H, PGSC0003DMG400006858, PGSC0003DMG400030349, PGSC0003DMG400023744, PGSC0003DMG400043194, PGSC0003DMG400029728, PGSC0003DMG400006640, PGSC0003DMG400014662,
PGSC0003DMG400019819, PGSC0003DMG400008462, PGSC0003DMG400007887, PGSC0003DMG400015005, PGSC0003DMG400012600, PGSC0003DMG400004314, PGSC0003DMG400015959, PGSC0003DMG400000572, PGSC0003DMG401018705, PGSC0003DMG400027176, PGSC0003DMG400018378, PGSC0003DMG400039215, PGSC0003DMG400005104, PGSC0003DMG400024251, PGSC0003DMG400006918, PGSC0003DMG400006134, PGSC0003DMG402005570, PGSC0003DMG400014594, PGSC0003DMG400022013, PGSC0003DMG400036967, PGSC0003DMG400038168, PGSC0003DMG400015408, PGSC0003DMG400001194, PGSC0003DMG402000788, PGSC0003DMG400018582,
PGSC0003DMG400023673, PGSC0003DMG400042689, PGSC0003DMG400005488, PGSC0003DMG400010194, PGSC0003DMG400014545, PGSC0003DMG400009015, PGSC0003DMG400005572, PGSC0003DMG400017553, PGSC0003DMG400000489, PGSC0003DMG400009869, PGSC0003DMG400000512, PGSC0003DMG400003343, PGSC0003DMG400006633, PGSC0003DMG400003706, PGSC0003DMG400029285, PGSC0003DMG400008542, PGSC0003DMG400022464, PGSC0003DMG400043124, PGSC0003DMG400002390, PGSC0003DMG400015364, PGSC0003DMG400005984, PGSC0003DMG400008900, PGSC0003DMG400029720, PGSC0003DMG400026183, PGSC0003DMG400026933

Transcription factor gene: PGSC0003DMG400003719
Product: protein BASIC PENTACYSTEINE6-like
